Organism: Kosmotoga pacifica. Proteins placed by automatic annotation (unreviewed entries).

Member. Genes: IX53_06840 (A0A0G2Z7K7)
  C-terminal L-cysteinyl-[HypE protein] + carbamoyl phosphate + ATP + H2O = C-terminal S-carboxamide-L-cysteinyl-[HypE protein] + AMP + phosphate + diphosphate + H(+) [RHEA:55636]

Pathway: [NiFe] hydrogenase maturation (protein modification) in Kosmotoga pacifica.
